Organism: Salinibacillus xinjiangensis. Proteins placed by automatic annotation (unreviewed entries).

Member: N-acetylmuramic acid 6-phosphate etherase (EC 4.2.1.126). Genes: murQ (GH754_01165, A0A6G1X1W6)
  N-acetyl-D-muramate 6-phosphate + H2O = N-acetyl-D-glucosamine 6-phosphate + (R)-lactate [RHEA:26410]

Pathway: N-acetylmuramate degradation (amino-sugar metabolism) in Salinibacillus xinjiangensis.
